Sulfur relay system - Bifidobacterium angulatum
KEGG pathway bang04122
Organism: Bifidobacterium angulatum (Prokaryotes > Bacteria > Actinomycetota > Bifidobacterium)
Genes are placed on KEGG's reference pathway by orthology. The organism may not use every step.
Class: Genetic Information Processing > Folding, sorting and degradation

Interactions and regulation (reference wiring, genes placed by orthology)
Key: -> activation, -| inhibition, => induced expression, =| repressed expression, --- binding, -+- dissociation, ..> indirect effect, -/- lost interaction, ... state change.
BBAG_1424 [thiS] -> BBAG_1425 [thiF]

Genes
BBAG_0577: putative pyridoxal-phosphate-dependent aminotransferase [K04487; EC 2.8.1.7]
BBAG_1424: conserved hypothetical protein [K03154]
BBAG_1425: thiamine biosynthesis protein [K03148; EC 2.7.7.73]
